Organism: Rhodococcus wratislaviensis. Proteins placed by automatic annotation (unreviewed entries).

Sub-pathway: D-ribose 5-phosphate from beta-D-ribopyranose
Step 2 of 2: ribokinase (EC 2.7.1.15). Genes: rbsK (Rhow_002213, A0A402C514)
  D-ribose + ATP = D-ribose 5-phosphate + ADP + H(+) [RHEA:13697]

Pathway: D-ribose degradation (carbohydrate metabolism) in Rhodococcus wratislaviensis.
